Protein modification > phosphorylation > TKL protein kinase superfamily > URK kinase families > protein kinase (URK-3)
Lupinus albus, MapMan bin assignment (PLAZA 5.0)

Identifier: 18.4.1.29.3
Parent bin: Protein modification > phosphorylation > TKL protein kinase superfamily > URK kinase families

Genes assigned to this bin (2):
- Lalb_Chr10g0100931
- Lalb_Chr17g0343091
